A KEGG organism pathway
Organism: Pseudomonas cucumis (Prokaryotes > Bacteria > other Gammaproteobacteria > Pseudomonas)
Derived from the reference map by orthology, which does not show that the pathway is active here.
Only part of this genome's gene assignments is listed here.

Reaction sequence 1:
1. D-Fructose 6-phosphate => D-Glucosamine 6-phosphate. L-Glutamine + D-Fructose 6-phosphate <=> L-Glutamate + D-Glucosamine 6-phosphate (R00768, EC 2.6.1.16). Catalysed by glutamine---fructose-6-phosphate transaminase (isomerizing): PSH97_22765, glmS (PSH97_28350).
2. D-Glucosamine 6-phosphate <=> alpha-D-Glucosamine 1-phosphate. alpha-D-Glucosamine 1-phosphate <=> D-Glucosamine 6-phosphate (R02060, EC 5.4.2.10). Catalysed by phosphoglucosamine mutase: glmM (PSH97_03665).
3. alpha-D-Glucosamine 1-phosphate => N-Acetyl-alpha-D-glucosamine 1-phosphate. Acetyl-CoA + alpha-D-Glucosamine 1-phosphate <=> CoA + N-Acetyl-alpha-D-glucosamine 1-phosphate (R05332, EC 2.3.1.157). Catalysed by bifunctional UDP-N-acetylglucosamine pyrophosphorylase / glucosamine-1-phosphate N-acetyltransferase: glmU (PSH97_28360).
4. N-Acetyl-alpha-D-glucosamine 1-phosphate => UDP-N-acetyl-alpha-D-glucosamine. UTP + N-Acetyl-alpha-D-glucosamine 1-phosphate <=> Diphosphate + UDP-N-acetyl-alpha-D-glucosamine (R00416, EC 2.7.7.23). Catalysed by bifunctional UDP-N-acetylglucosamine pyrophosphorylase / glucosamine-1-phosphate N-acetyltransferase: glmU.
5. UDP-N-acetyl-alpha-D-glucosamine => UDP-N-acetyl-3-(1-carboxyvinyl)-D-glucosamine. Phosphoenolpyruvate + UDP-N-acetyl-alpha-D-glucosamine <=> UDP-N-acetyl-3-(1-carboxyvinyl)-D-glucosamine + Orthophosphate (R00660, EC 2.5.1.7). Catalysed by UDP-N-acetylglucosamine 1-carboxyvinyltransferase: murA (PSH97_04225).
6. UDP-N-acetyl-3-(1-carboxyvinyl)-D-glucosamine => UDP-N-acetylmuramate. UDP-N-acetylmuramate + NAD+ <=> UDP-N-acetyl-3-(1-carboxyvinyl)-D-glucosamine + NADH + H+ (R03191, EC 1.3.1.98). Catalysed by UDP-N-acetylmuramate dehydrogenase: PSH97_10730, murB (PSH97_20705). Alternatively: UDP-N-acetylmuramate + NADP+ <=> UDP-N-acetyl-3-(1-carboxyvinyl)-D-glucosamine + NADPH + H+ (R03192, EC 1.3.1.98). Catalysed by UDP-N-acetylmuramate dehydrogenase: PSH97_10730, murB.

Reaction sequence 2:
1. 1,6-Anhydro-N-acetyl-beta-muramate => N-Acetylmuramic acid 6-phosphate. ATP + 1,6-Anhydro-N-acetyl-beta-muramate + H2O <=> ADP + N-Acetylmuramic acid 6-phosphate (R12755, EC 2.7.1.170). Catalysed by anhydro-N-acetylmuramic acid kinase: PSH97_25270.
2. N-Acetylmuramic acid 6-phosphate => N-Acetylmuramate. N-Acetylmuramic acid 6-phosphate + H2O <=> N-Acetylmuramate + Orthophosphate (R11785, EC 3.1.3.105). Catalysed by N-acetyl-D-muramate 6-phosphate phosphatase: mupP (PSH97_20255).
3. N-Acetylmuramate => N-Acetylmuramic acid alpha-1-phosphate. N-Acetylmuramate + ATP <=> N-Acetylmuramic acid alpha-1-phosphate + ADP (R11024, EC 2.7.1.221). Catalysed by N-acetylmuramate 1-kinase: PSH97_25420.
4. N-Acetylmuramic acid alpha-1-phosphate => UDP-N-acetylmuramate. N-Acetylmuramic acid alpha-1-phosphate + UTP <=> UDP-N-acetylmuramate + Diphosphate (R11025, EC 2.7.7.99). Catalysed by N-acetyl-alpha-D-muramate 1-phosphate uridylyltransferase: PSH97_25415.

Reaction sequence 3:
1. alpha-D-Glucose => alpha-D-Glucose 6-phosphate. ATP + alpha-D-Glucose <=> ADP + alpha-D-Glucose 6-phosphate (R01786, EC 2.7.1.2). Catalysed by glucokinase: PSH97_21325.
2. alpha-D-Glucose 6-phosphate <=> D-Glucose 1-phosphate. D-Glucose 1-phosphate <=> alpha-D-Glucose 6-phosphate (R00959, EC 5.4.2.2). Catalysed by phosphoglucomutase: pgm (PSH97_13875).
3. D-Glucose 1-phosphate <=> UDP-glucose. UTP + D-Glucose 1-phosphate <=> Diphosphate + UDP-glucose (R00289, EC 2.7.7.9). Catalysed by UTP--glucose-1-phosphate uridylyltransferase: galU (PSH97_10750), galU (PSH97_14730).

Reaction sequence 4:
1. UDP-glucose => UDP-glucuronate. UDP-glucose + H2O + 2 NAD+ <=> UDP-glucuronate + 2 NADH + 2 H+ (R00286, EC 1.1.1.22). Catalysed by UDPglucose 6-dehydrogenase: PSH97_11035, PSH97_14355.
2. UDP-glucuronate <=> UDP-D-galacturonate (R01385, EC 5.1.3.6). Catalysed by UDP-glucuronate 4-epimerase: PSH97_11030, PSH97_17855.

Reaction sequence 5 (genes listed for only part of it):
1. D-Fructose 6-phosphate <=> D-Mannose 6-phosphate. D-Mannose 6-phosphate <=> D-Fructose 6-phosphate (R00772, EC 5.3.1.8). Catalysed by mannose-1-phosphate guanylyltransferase / mannose-6-phosphate isomerase: PSH97_04585, PSH97_28270.
2. D-Mannose 6-phosphate <=> D-Mannose 1-phosphate. Reaction R01818.
3. D-Mannose 1-phosphate <=> GDP-mannose. GTP + D-Mannose 1-phosphate <=> Diphosphate + GDP-mannose (R00885, EC 2.7.7.13). Catalysed by mannose-1-phosphate guanylyltransferase / mannose-6-phosphate isomerase: PSH97_04585, PSH97_28270.

Further reactions:
UDP-glucose <=> UDP-alpha-D-galactose (R00291, EC 5.1.3.2). Catalysed by UDP-glucose 4-epimerase: PSH97_11655, galE (PSH97_15725), PSH97_24860.
UDP-N-acetyl-alpha-D-glucosamine <=> UDP-N-acetyl-D-mannosamine (R00420, EC 5.1.3.14). Catalysed by UDP-N-acetylglucosamine 2-epimerase (non-hydrolysing): wecB (PSH97_03510).
N-Acetyl-D-glucosamine 6-phosphate => D-Glucosamine 6-phosphate. N-Acetyl-D-glucosamine 6-phosphate + H2O <=> D-Glucosamine 6-phosphate + Acetate (R02059, EC 3.5.1.25). Catalysed by N-acetylglucosamine-6-phosphate deacetylase: nagA (PSH97_22760).
N-Acetyl-D-glucosamine => N-Acetyl-D-glucosamine 6-phosphate. Protein N(pi)-phospho-L-histidine + N-Acetyl-D-glucosamine <=> Protein histidine + N-Acetyl-D-glucosamine 6-phosphate (R05199, EC 2.7.1.193). Catalysed by N-acetylglucosamine PTS system EIICBA or EIICB component: nagE (PSH97_22775).
N-Acetyl-D-glucosamine => N-Acetyl-alpha-D-glucosamine 1-phosphate. N-Acetyl-D-glucosamine + ATP <=> N-Acetyl-alpha-D-glucosamine 1-phosphate + ADP (R08968, EC 2.7.1.162, 2.7.1.-). Catalysed by N-acetylmuramate 1-kinase: PSH97_25420.
Chitobiose => N-Acetyl-D-glucosamine. Chitobiose + H2O <=> 2 N-Acetyl-D-glucosamine (R00022, EC 3.2.1.52). Catalysed by beta-N-acetylhexosaminidase: nagZ (PSH97_09590).
alpha-D-Glucose 6-phosphate <=> beta-D-Fructose 6-phosphate (R02740, EC 5.3.1.9). Catalysed by glucose-6-phosphate isomerase: pgi (PSH97_23725).
alpha-D-Glucose 6-phosphate <=> D-Fructose 6-phosphate (R13199, EC 5.3.1.9). Catalysed by glucose-6-phosphate isomerase: pgi.
D-Glucose 1-phosphate <=> CDP-glucose. CTP + D-Glucose 1-phosphate <=> Diphosphate + CDP-glucose (R00956, EC 2.7.7.33). Catalysed by glucose-1-phosphate cytidylyltransferase: rfbF (PSH97_07810).
D-Glucose 1-phosphate => dTDP-glucose. dTTP + D-Glucose 1-phosphate <=> Diphosphate + dTDP-glucose (R02328, EC 2.7.7.24). Catalysed by glucose-1-phosphate thymidylyltransferase: rfbA (PSH97_10790), rfbA (PSH97_20175).
GDP-mannose => GDP-D-mannuronate. GDP-mannose + H2O + 2 NAD+ <=> GDP-D-mannuronate + 2 NADH + 2 H+ (R00880, EC 1.1.1.132). Catalysed by GDP-mannose 6-dehydrogenase: PSH97_04640.
D-Fructose => D-Fructose 6-phosphate. ATP + D-Fructose <=> ADP + D-Fructose 6-phosphate (R00760, EC 2.7.1.4). Catalysed by fructokinase: PSH97_13730.

The pathway described above: Amino sugar and nucleotide sugar metabolism - Pseudomonas cucumis
KEGG pathway pcuc00520
Class: Metabolism > Glycan biosynthesis and metabolism

Modules complete in this genome:
UDP-Glc biosynthesis, Glc => UDP-Glc (M00549)
UDP-GlcNAc biosynthesis, prokaryotes, Fru-6P => UDP-GlcNAc (M00909)
UDP-MurNAc biosynthesis, Fru-6P => UDP-MurNAc (M00995)
UDP-GlcA/GalA biosynthesis, UDP-Glc => UDP-GlcA => UDP-GalA (M00999)
UDP-MurNAc biosynthesis, anhMurNAc => UDP-MurNAc (M00996)
